# O-Antigen nucleotide sugar biosynthesis - Virgibacillus natechei
KEGG pathway vnt00541
Organism: Virgibacillus natechei (Prokaryotes > Bacteria > Bacilli > Virgibacillus)
The steps and any description are KEGG's general ones. This genome's genes are matched to them by orthology.
Only part of this genome's gene assignments is listed here.
Class: Metabolism > Glycan biosynthesis and metabolism

dTDP-D-Fuc4NAc biosynthesis, Glc-1P => dTDP-D-Fuc4NAc (module M01025, partly present):
1) D-Glucose 1-phosphate => dTDP-glucose. dTTP + D-Glucose 1-phosphate <=> Diphosphate + dTDP-glucose (R02328, EC 2.7.7.24). Catalysed by glucose-1-phosphate thymidylyltransferase: rfbA (OLD84_14090).
2) dTDP-glucose => dTDP-4-oxo-6-deoxy-D-glucose. dTDP-glucose <=> dTDP-4-oxo-6-deoxy-D-glucose + H2O (R06513, EC 4.2.1.46). Catalysed by dTDP-glucose 4,6-dehydratase: rfbB (OLD84_14095).
3) dTDP-4-oxo-6-deoxy-D-glucose => dTDP-4-amino-4,6-dideoxy-D-galactose. dTDP-4-amino-4,6-dideoxy-D-galactose + 2-Oxoglutarate <=> dTDP-4-oxo-6-deoxy-D-glucose + L-Glutamate (R04438, EC 2.6.1.59). Catalysed by dTDP-4-amino-4,6-dideoxygalactose transaminase: rffA (OLD84_14115).
4) dTDP-4-amino-4,6-dideoxy-D-galactose => dTDP-4-acetamido-4,6-dideoxy-alpha-D-galactose. Reaction R10142.

Further reactions:
* UDP-2,3-diacetamido-2,3-dideoxy-alpha-D-glucuronate <=> UDP-2,3-diacetamido-2,3-dideoxy-alpha-D-mannuronate (R09600, EC 5.1.3.23). Catalysed by UDP-GlcNAc3NAcA epimerase: wecB (OLD84_03170).
* D-Glucose 1-phosphate <=> UDP-glucose. UTP + D-Glucose 1-phosphate <=> Diphosphate + UDP-glucose (R00289, EC 2.7.7.9). Catalysed by UTP--glucose-1-phosphate uridylyltransferase: galU (OLD84_16815).
* N-Acetyl-alpha-D-glucosamine 1-phosphate => UDP-N-acetyl-alpha-D-glucosamine. UTP + N-Acetyl-alpha-D-glucosamine 1-phosphate <=> Diphosphate + UDP-N-acetyl-alpha-D-glucosamine (R00416, EC 2.7.7.23). Catalysed by bifunctional UDP-N-acetylglucosamine pyrophosphorylase / glucosamine-1-phosphate N-acetyltransferase: glmU (OLD84_00950).
